Carbohydrate-active enzymes of one genome, by CAZy family (locus or protein name [GenBank protein]).
Glycoside Hydrolases (GH) in 65 proteins; GlycosylTransferases (GT) in 46 proteins; Polysaccharide Lyases (PL) in 3 proteins; Carbohydrate Esterases (CE) in 4 proteins; Carbohydrate-Binding Modules (CBM) in 11 proteins

GH1
  ACHQIS_06800 [XKB24474.1]
  ACHQIS_04205 [XKB24018.1]
  ACHQIS_17840 [XKB21709.1]
  ACHQIS_08145 [XKB24722.1]
  ACHQIS_05380 [XKB24225.1]
  ACHQIS_11695 [XKB25368.1]
  ACHQIS_19485 [XKB22007.1]
GH2
  ACHQIS_26460 (LacZ) [XKB26004.1]
  ACHQIS_12265 [XKB25469.1]
GH3
  ACHQIS_14945 [XKB21173.1]
  ACHQIS_15780 (NagZ) [XKB25788.1]
  ACHQIS_08185 (BglX) [XKB24730.1]
GH4
  ACHQIS_23630 [XKB22760.1]
  ACHQIS_15115 [XKB21205.1]
  ACHQIS_24465 [XKB22916.1]
  ACHQIS_00455 [XKB23328.1]
  ACHQIS_00095 [XKB23269.1]
GH5
  ACHQIS_12620 [XKB25532.1]
GH8
  ACHQIS_01125 [XKB23448.1]
  ACHQIS_01170 (BcsZ) [XKB23454.1]
GH13
  ACHQIS_23620 (TreC) [XKB22758.1]
  ACHQIS_09200 (AmyA) [XKB24911.1]
  ACHQIS_00905 [XKB23410.1]
GH18
  ACHQIS_15295 [XKB21241.1]
GH20
  ACHQIS_23595 [XKB22754.1]
GH23
  ACHQIS_24745 [XKB22970.1]
  ACHQIS_22515 (SltY) [XKB22561.1]
  ACHQIS_09865 (EmtA) [XKB25032.1]
  ACHQIS_03860 (MltC) [XKB25647.1]
  ACHQIS_06365 (MltF) [XKB25682.1]
GH23+CBM50+CBM50
  ACHQIS_21350 (MltD) [XKB22351.1]
GH24
  ACHQIS_16985 [XKB25800.1]
  ACHQIS_19870 [XKB25827.1]
  ACHQIS_28145 (fragment) [XKB26231.1]
GH31
  ACHQIS_17770 [XKB21695.1]
GH32
  ACHQIS_04610 [XKB24087.1]
  ACHQIS_19470 [XKB22005.1]
GH36
  ACHQIS_25925 [XKB23169.1]
GH37
  ACHQIS_09910 [XKB25041.1]
  ACHQIS_01230 [XKB23466.1]
GH42
  ACHQIS_20350 [XKB22162.1]
  ACHQIS_23795 [XKB22792.1]
GH43
  ACHQIS_21905 [XKB22447.1]
GH43+CBM91
  ACHQIS_23325 [XKB22705.1]
  ACHQIS_23410 [XKB22719.1]
GH53
  ACHQIS_20355 [XKB22163.1]
GH77
  ACHQIS_01735 (MalQ) [XKB23561.1]
GH78
  ACHQIS_13520 [XKB20910.1]
GH88
  ACHQIS_03725 [XKB23930.1]
GH102
  ACHQIS_04830 (MltA) [XKB24122.1]
GH103
  ACHQIS_05460 (MltB) [XKB24241.1]
GH105
  ACHQIS_09365 [XKB24939.1]
GH127
  ACHQIS_00815 [XKB23394.1]
GH154
  ACHQIS_03715 [XKB23928.1]
GH186
  ACHQIS_15990 (MdoG) [XKB21369.1]
  ACHQIS_13865 [XKB20977.1]
GHnc
  ACHQIS_27705 [XKB26086.1]
  ACHQIS_12455 [XKB25505.1]
  ACHQIS_00910 [XKB23411.1]
  ACHQIS_14755 [XKB21136.1]
  ACHQIS_26960 [XKB25938.1]
GT1
  ACHQIS_24435 [XKB22911.1]
GT2
  ACHQIS_01370 (ArnC) [XKB23492.1]
  ACHQIS_00635 [XKB23359.1]
  ACHQIS_00625 [XKB23357.1]
  ACHQIS_01105 (BcsA) [XKB23445.1]
  ACHQIS_01160 (BcsA) [XKB23452.1]
  ACHQIS_08565 [XKB24801.1]
  ACHQIS_01445 [XKB23507.1]
  ACHQIS_08585 [XKB24805.1]
  ACHQIS_21135 [XKB22313.1]
  ACHQIS_00700 [XKB23372.1]
  ACHQIS_15985 (MdoH) [XKB21368.1]
  ACHQIS_08675 [XKB24823.1]
  ACHQIS_08665 [XKB24821.1]
GT4
  ACHQIS_08670 [XKB24822.1]
  ACHQIS_00645 [XKB23361.1]
  ACHQIS_00640 [XKB23360.1]
GT5
  ACHQIS_01695 (GlgA) [XKB23553.1]
GT9
  ACHQIS_00675 (RfaC) [XKB23367.1]
  ACHQIS_00660 [XKB23364.1]
  ACHQIS_00650 (RfaQ) [XKB23362.1]
  ACHQIS_00680 (RfaF) [XKB23368.1]
  ACHQIS_15360 [XKB25783.1]
GT19
  ACHQIS_21500 (LpxB) [XKB22373.1]
GT20
  ACHQIS_09350 (OtsA) [XKB24936.1]
GT26
  ACHQIS_25485 (WecG) [XKB23094.1]
GT28
  ACHQIS_22005 (MurG) [XKB22467.1]
GT30
  ACHQIS_00630 (WaaA) [XKB23358.1]
GT35
  ACHQIS_01730 (MalP) [XKB23560.1]
  ACHQIS_01700 (GlgP) [XKB23554.1]
GT51
  ACHQIS_01830 (MrcA) [XKB23580.1]
  ACHQIS_06545 (PbpC) [XKB24427.1]
  ACHQIS_02685 (MtgA) [XKB23742.1]
  ACHQIS_21655 (MrcB) [XKB22402.1]
  ACHQIS_12940 (fragment) [XKB25588.1]
GT56
  ACHQIS_25495 [XKB23096.1]
GT73
  ACHQIS_00670 [XKB23366.1]
GT83
  ACHQIS_01385 (ArnT) [XKB23495.1]
GT111
  ACHQIS_08575 [XKB24803.1]
GT111+GT8
  ACHQIS_08655 [XKB24819.1]
GT119
  ACHQIS_22010 (FtsW) [XKB22468.1]
  ACHQIS_18680 (MrdB) [XKB21858.1]
GT120
  ACHQIS_25490 (WzyE) [XKB23095.1]
GT121
  ACHQIS_00665 [XKB23365.1]
GTnc
  ACHQIS_08570 [XKB24802.1]
PL9
  ACHQIS_26275 [XKB23232.1]
PL22
  ACHQIS_04585 [XKB24082.1]
  ACHQIS_04620 [XKB24089.1]
CE4
  ACHQIS_16490 (PuuE) [XKB21457.1]
CE8
  ACHQIS_18120 [XKB21765.1]
CE9
  ACHQIS_18530 (NagA) [XKB21836.1]
CE11
  ACHQIS_21975 (LpxC) [XKB22461.1]
CBM34+GH13
  ACHQIS_20785 (MalZ) [XKB22246.1]
CBM41+CBM48+GH13
  ACHQIS_21670 (PulA) [XKB22405.1]
CBM48+GH13
  ACHQIS_01680 (GlgB) [XKB23550.1]
  ACHQIS_01685 (GlgX) [XKB23551.1]
CBM50
  ACHQIS_09455 (MepM) [XKB24957.1]
  ACHQIS_04275 (ActS) [XKB24030.1]
  ACHQIS_05200 (NlpD) [XKB24192.1]

Name of this entry: Klebsiella ornithinolytica BBC1.